betulinate biosynthesis

Organism: Oryza rufipogon
Source: OrufipogonCyc enzyme list, placed on PMN pathways by enzyme name (computationally predicted pathway/genome database)

Steps:
1. lupeol + NADPH + dioxygen + H+ => betulin + NADP+ + H2O (EC 1.14.13; RXN-13497)
   enzyme: beta-amyrin 28-monooxygenase, encoded by ORUFI07G16910
2. betulin + NADPH + H+ + dioxygen => betulinic aldehyde + NADP+ + 2 H2O (EC 1.14.19; RXN-13498)
   enzyme: beta-amyrin 28-monooxygenase, encoded by ORUFI07G16910
3. betulinic aldehyde + NADPH + dioxygen => betulinate + NADP+ + H2O (EC 1.14.13; RXN-13499)
   enzyme: beta-amyrin 28-monooxygenase, encoded by ORUFI07G16910

Genes (1): ORUFI07G16910

Identifier: PWY-7067
Pathway class: Triterpenoid Biosynthesis
Linked pathways: lupeol -> lupeol biosynthesis
Evidence in the reference record: computational

Summary (from the reference record of this pathway):
Betulinate is a hydroxyl pentacyclic triterpenoic acid that occurs naturally in many plants. As many other triterpenoids betulinate (betulinic acid) has been reported to exhibit a variety of pharmacological effects such as cytotoxic activity [PMID 18835348], activation of insulin secretion in pancreatic β-cells [PMID 14733500], anti-human immunodeficiency virus (HIV) activities [PMID 19520182] and antitumor activity [PMID 20075711] by inducing apoptosis in tumor cells [PMID 15802021]. The cyclization of 2,3-oxidosqualene to form lupeol in this pathway is catalyzed by a oxidosqualene cyclase (lupeol synthase) (see lupeol biosynthesis). A microsomal cytochrome P450-dependent oxidase (CYP716A12) catalyzes a series of oxidation reactions at C-28 of the lupeol backbone which results in the formation of betulinate through the intermediates betulin and probably betulinic aldehyde. The multifunctional lupeol 28-oxidase (CYP716A12) was not only able to carry out the three sequential oxidation steps from lupeol towards betulinate but was also found to catalyze the three-step-oxidation of both α-amyrin to form ursolate (acting as α-amyrin 28-oxidase, see ursolate biosynthesis) and β-amyrin to biosynthesize oleanolate (acting as β-amyrin 28-oxidase, see oleanolate biosynthesis) [PMID 22039103]. Besides the multifunctional Medicago lupeol 28-oxidase another cytochrome P450-dependent oxidase (CYP716A15) has been identified in Vitis vinifera through coexpression analysis and shown to catalyze the same series of oxidations on C-28 of the lupeol core structure to form betulinate [PMID 22039103]. Such multifunctional cytochrome P450's functionalizing substrate backbones with a series of oxidative steps have also been reported in the formation of another triterpenoid, i.e. glycyrrhetinate (see glycyrrhetinate biosynthesis) where β-amyrin 11-oxidase (CYP88D6) and 11-oxo-β-amyrin 30-oxidase (CYP72A154) have been shown to carry out a sequential two (on C-11) and three-step substrate oxidation (on C-30), respectively [PMID 18779566] [PMID 22128119].
